Organism: Companilactobacillus nuruki. Proteins placed by automatic annotation (unreviewed entries).

Sub-pathway: 5-phospho-alpha-D-ribose 1-diphosphate from D-ribose 5-phosphate (route I)
Step 1 of 1: ribose-phosphate diphosphokinase (EC 2.7.6.1). Genes: prs (CBP76_11020, A0A2N7AS03)
  D-ribose 5-phosphate + ATP = 5-phospho-alpha-D-ribose 1-diphosphate + AMP + H(+) [RHEA:15609]

Pathway: 5-phospho-alpha-D-ribose 1-diphosphate biosynthesis (metabolic intermediate biosynthesis) in Companilactobacillus nuruki.
